A KEGG organism pathway
Organism: Paraphotobacterium marinum (Prokaryotes > Bacteria > other Gammaproteobacteria > Paraphotobacterium)
Derived from the reference map by orthology, which does not show that the pathway is active here.

## Reaction sequence 1
Step 1: Phosphoenolpyruvate + CO2 => Oxaloacetate. Orthophosphate + Oxaloacetate <=> H2O + Phosphoenolpyruvate + CO2 (R00345, EC 4.1.1.31). Catalysed by phosphoenolpyruvate carboxylase: CF386_02665.
Step 2: Oxaloacetate => (S)-Malate. (S)-Malate + NAD+ <=> Oxaloacetate + NADH + H+ (R00342, EC 1.1.1.37). Catalysed by malate dehydrogenase: CF386_04240.

## Reaction sequence 2 (genes listed for only part of it)
Step 1: CO2 + D-Ribulose 1,5-bisphosphate => 3-Phospho-D-glycerate. Reaction R00024. No gene is listed for this step.
Step 2: 3-Phospho-D-glycerate => 3-Phospho-D-glyceroyl phosphate. ATP + 3-Phospho-D-glycerate <=> ADP + 3-Phospho-D-glyceroyl phosphate (R01512, EC 2.7.2.3). Catalysed by phosphoglycerate kinase: pgk (CF386_01870).
Step 3: 3-Phospho-D-glyceroyl phosphate => D-Glyceraldehyde 3-phosphate. D-Glyceraldehyde 3-phosphate + Orthophosphate + NAD+ <=> 3-Phospho-D-glyceroyl phosphate + NADH + H+ (R01061, EC 1.2.1.12). Catalysed by glyceraldehyde 3-phosphate dehydrogenase (phosphorylating): gap (CF386_00760).
Step 4: D-Glyceraldehyde 3-phosphate <=> Glycerone phosphate (R01015, EC 5.3.1.1). Catalysed by triosephosphate isomerase (TIM): CF386_02740.
Step 5: D-Glyceraldehyde 3-phosphate + Glycerone phosphate => D-Fructose 1,6-bisphosphate. Reaction R01068. No gene is listed for this step.
Step 6: D-Fructose 1,6-bisphosphate => D-Fructose 6-phosphate. D-Fructose 1,6-bisphosphate + H2O <=> D-Fructose 6-phosphate + Orthophosphate (R00762, EC 3.1.3.11). Catalysed by fructose-1,6-bisphosphatase II: glpX (CF386_02730); fructose-1,6-bisphosphatase I: CF386_04225.
Step 7: D-Fructose 6-phosphate + D-Glyceraldehyde 3-phosphate <=> D-Erythrose 4-phosphate + D-Xylulose 5-phosphate (R01067, EC 2.2.1.1). Catalysed by transketolase: tkt (CF386_01875).
Step 8: D-Erythrose 4-phosphate + Glycerone phosphate => Sedoheptulose 1,7-bisphosphate. Reaction R01829. No gene is listed for this step.
Step 9: From the product of step 7: D-Erythrose 4-phosphate + D-Fructose 6-phosphate => Sedoheptulose 7-phosphate + D-Glyceraldehyde 3-phosphate. Sedoheptulose 7-phosphate + D-Glyceraldehyde 3-phosphate <=> D-Erythrose 4-phosphate + D-Fructose 6-phosphate (R08575, EC 2.2.1.2). Catalysed by transaldolase: tal (CF386_11790).
Step 10: From the product of step 8: Sedoheptulose 1,7-bisphosphate => Sedoheptulose 7-phosphate. Reaction R01845. No gene is listed for this step.
Step 11: Sedoheptulose 7-phosphate + D-Glyceraldehyde 3-phosphate <=> D-Ribose 5-phosphate + D-Xylulose 5-phosphate (R01641, EC 2.2.1.1). Catalysed by transketolase: tkt.
Step 12: D-Ribose 5-phosphate <=> D-Ribulose 5-phosphate (R01056, EC 5.3.1.6). Catalysed by ribose 5-phosphate isomerase A: CF386_01850.
Step 13: From the product of step 11: D-Xylulose 5-phosphate => D-Ribulose 5-phosphate. D-Ribulose 5-phosphate <=> D-Xylulose 5-phosphate (R01529, EC 5.1.3.1). Catalysed by ribulose-phosphate 3-epimerase: CF386_02640.
Step 14: D-Ribulose 5-phosphate => D-Ribulose 1,5-bisphosphate. Reaction R01523. No gene is listed for this step.

## Further reactions
  Oxaloacetate => Phosphoenolpyruvate. ATP + Oxaloacetate <=> ADP + Phosphoenolpyruvate + CO2 (R00341, EC 4.1.1.49). Catalysed by phosphoenolpyruvate carboxykinase (ATP): pckA (CF386_03645).

This pathway is Carbon fixation in photosynthetic organisms - Paraphotobacterium marinum.
KEGG pathway pmai00710
Class: Metabolism > Energy metabolism

## Modules complete in this genome
  CAM (Crassulacean acid metabolism), dark (M00168)
